Organism: Saccharum spontaneum
Source: MapMan bin assignment (PLAZA 5.0)

Subgroup 1 (31):
Sspon.01G0030830-2B, Sspon.03G0006400-2C, Sspon.02G0014520-1A, Sspon.08G0005550-1A, Sspon.08G0005550-4D, Sspon.01G0026480-1A, Sspon.02G0022430-1A, Sspon.03G0006400-3D, Sspon.01G0030830-3C, Sspon.02G0019930-1P, Sspon.01G0030860-3D, Sspon.02G0022430-2D, Sspon.03G0025370-1A, Sspon.03G0006400-1A, Sspon.07G0011830-2C, Sspon.08G0005550-3C, Sspon.07G0011830-1A, Sspon.02G0040540-3D, Sspon.01G0030830-2P, Sspon.07G0025770-1B, Sspon.01G0026480-2B, Sspon.02G0014520-2B, Sspon.02G0014520-3C, Sspon.02G0019920-1A, Sspon.02G0040540-2C,
Sspon.02G0019920-2C, Sspon.02G0040540-1B, Sspon.07G0025770-2D, Sspon.01G0030810-2B, Sspon.01G0047670-1P, Sspon.08G0005550-1T

Class-A endo-1,4-beta-glucanase (10):
Sspon.01G0008750-1A, Sspon.01G0008750-1P, Sspon.01G0008750-2D, Sspon.01G0061350-1D, Sspon.01G0061350-1P, Sspon.05G0007880-1A, Sspon.05G0007880-1T, Sspon.05G0007880-2B, Sspon.05G0007880-3C, Sspon.05G0007880-4D

MapMan bin: Cell wall organisation > cellulose > cellulose synthase complex (CSC) > CSC components
Identifier: 21.1.1.1
Parent bin: Cell wall organisation > cellulose > cellulose synthase complex (CSC)
Child terms with annotated genes: Cell wall organisation > cellulose > cellulose synthase complex (CSC) > CSC components > cellulose synthase (CesA) (31); Cell wall organisation > cellulose > cellulose synthase complex (CSC) > CSC components > class-A endo-1,4-beta-glucanase (KOR) (10)
